Pyruvate metabolism in Lactobacillus frumenti DSM 13145
Subsystem of AGORA2 Lactobacillus frumenti DSM 13145, a genome-scale metabolic model of Lactobacillus frumenti DSM 13145, version 2.01. It holds 12 reactions and 17 genes.
Reactions are grouped by the subsystem they have in other AGORA2 strains.

reaction | equation | compartment | EC | gene rule | PMID
ACALD: acetaldehyde dehydrogenase (acetylating) | Acetaldehyde + Coenzyme A + Nicotinamide adenine dinucleotide ⇌ Acetyl-CoA + proton + Nicotinamide adenine dinucleotide - reduced | cytoplasm | 1.2.1.10 | FD27_RS01470 | -
ACCOACL: Acetyl-CoA:carbon-dioxide ligase (ADP-forming) | Acetyl-CoA + Carboxybiotin-carboxyl-carrier protein → Holocarboxylase (biotin covalent bound to Lys residue of apoC) + Malonyl-CoA | cytoplasm | 6.4.1.2 | FD27_RS03650 and FD27_RS03655 | -
PTAr: phosphotransacetylase | Acetyl-CoA + hydrogenphosphate ⇌ Acetyl phosphate + Coenzyme A | cytoplasm | 2.3.1.8 | FD27_RS01795 | -
ACKr: acetate kinase | Acetate + ATP ⇌ Acetyl phosphate + ADP | cytoplasm | 2.7.2.1 | FD27_RS00470 | -
ACTD: acetoin dehydrogenase | (R)-Acetoin + Nicotinamide adenine dinucleotide → Diacetyl + proton + Nicotinamide adenine dinucleotide - reduced | cytoplasm | 1.1.1.5 | FD27_RS02355 or FD27_RS07960 | -
ALCD19: alcohol dehydrogenase (glycerol) | D-Glyceraldehyde + proton + Nicotinamide adenine dinucleotide - reduced ⇌ Glycerol + Nicotinamide adenine dinucleotide | cytoplasm | 1.1.1.1 | FD27_RS06115 or FD27_RS01470 or FD27_RS02655 or FD27_RS02520 or FD27_RS04120 or FD27_RS02860 | -
D_LACD: D-Lactate dehydrogenase irreversible | 2 Ferricytochrome c + D-lactate → 2 Ferrocytochrome C + 2 proton + Pyruvate | cytoplasm | 1.1.2.4, 1.1.2.5 | FD27_RS02405 | -
LDH_D: D-Lactate Dehydrogenase | D-lactate + Nicotinamide adenine dinucleotide ⇌ proton + Nicotinamide adenine dinucleotide - reduced + Pyruvate | cytoplasm | 1.1.1.28 | FD27_RS02405 | -
LDH_D2: D-lactate dehydrogenase | D-lactate + Ubiquinone-8 → Pyruvate + Ubiquinol-8 | cytoplasm | 1.1.2.4 | FD27_RS02405 | -
L_LACD: L-Lactate dehydrogenase, irreversible | 2 Ferricytochrome c + L-lactate → 2 Ferrocytochrome C + 2 proton + Pyruvate | cytoplasm | - | FD27_RS07015 or FD27_RS04925 or FD27_RS05955 or FD27_RS07595 | -
L_LACD2: L-Lactate dehydrogenase (ubiquinone) | L-lactate + Ubiquinone-8 → Pyruvate + Ubiquinol-8 | cytoplasm | 1.1.2.3 | FD27_RS07595 or FD27_RS05955 or FD27_RS04925 or FD27_RS07015 | -
L_LACD3: L-Lactate dehydrogenase (menaquinone) | L-lactate + Menaquinone 8 → Menaquinol 8 + Pyruvate | cytoplasm | 1.1.2.3 | FD27_RS05955 or FD27_RS07595 or FD27_RS04925 or FD27_RS07015 | -